Acetyl-CoA biosynthesis in Selenihalanaerobacter shriftii

Class: Metabolic intermediate biosynthesis. Proteins placed by automatic annotation (unreviewed entries).

Sub-pathway: acetyl-CoA from acetate
Step 1 of 2: acetate kinase (EC 2.7.2.1). Genes: ackA (SAMN02745118_01179, A0A1T4LL09), ackA (SAMN02745118_02180, A0A1T4PI35)
  acetate + ATP = acetyl phosphate + ADP [RHEA:11352]
